Organism: Janibacter cremeus. Proteins placed by automatic annotation (unreviewed entries).

Sub-pathway: GMP from XMP (L-Gln route)
Step 1 of 1: GMP synthase (glutamine-hydrolyzing) (EC 6.3.5.2). Genes: guaA (BJY20_002365, A0A852VWE8)
  XMP + L-glutamine + ATP + H2O = GMP + L-glutamate + AMP + diphosphate + 2 H(+) [RHEA:11680]

Pathway: GMP biosynthesis (purine metabolism) in Janibacter cremeus.
